EMBL GEMs Bartonella henselae str Houston 1: Vitamins and Cofactor Biosynthesis
Organism: Bartonella henselae str Houston 1
5 reactions and 3 genes.
The model file names no subsystems; reactions are grouped by the subsystem or pathway that their identifiers have in BiGG, VMH, KEGG or MetaCyc, so a group may be only a fragment of its pathway.

- 4-Amino-5-hydroxymethyl-2-methylpyrimidine + CTP => 4-Amino-2-methyl-5-phosphomethylpyrimidine + CDP + H+ in the cytosol. Hydroxymethylpyrimidine kinase (CTP), encoded by K8O99_RS01640.
- 4-Amino-5-hydroxymethyl-2-methylpyrimidine + UTP => 4-Amino-2-methyl-5-phosphomethylpyrimidine + H+ + UDP in the cytosol. Hydroxymethylpyrimidine kinase (UTP), encoded by K8O99_RS01640.
- 4-Amino-5-hydroxymethyl-2-methylpyrimidine + GTP => 4-Amino-2-methyl-5-phosphomethylpyrimidine + GDP + H+ in the cytosol. Hydroxymethylpyrimidine kinase (GTP), encoded by K8O99_RS01640.
- 2-C-methyl-D-erythritol 2,4-cyclodiphosphate + H+ + Ferredoxin (reduced form 4:2) => 1-hydroxy-2-methyl-2-(E)-butenyl 4-diphosphate + H2O + Ferredoxin (oxidized form 4:2) in the cytosol. 2C-methyl-D-erythritol 2,4 cyclodiphosphate dehydratase, encoded by ispG.
- D-4'-Phosphopantothenate + CTP + L-Cysteine => N-((R)-4-Phosphopantothenoyl)-L-cysteine + CDP + H+ + Phosphate in the cytosol. Phosphopantothenate-cysteine ligase (EC 6.3.2.5), encoded by coaBC.